Organism: Cohnella candidum 18JY8-7, genome GCF_003713065.1 (Bacilli); 4 of 4 orthologous groups of one pathway present.

- ProB, Glutamate 5-kinase (COG0263; EC 2.7.2.11): EAV92_RS08880 (WP_123040749.1, 375 aa)
  L-glutamate + ATP = L-glutamyl 5-phosphate + ADP
- ProA, Gamma-glutamyl phosphate reductase (COG0014; EC 1.2.1.41): EAV92_RS08885 (WP_123040750.1, 415 aa)
  L-glutamate 5-semialdehyde + phosphate + NADP(+) = L-glutamyl 5-phosphate + NADPH + H(+)
- ProC, Pyrroline-5-carboxylate reductase (COG0345; EC 1.5.1.2): EAV92_RS03445 (WP_123039772.1, 273 aa), EAV92_RS08890 (WP_277424226.1, 295 aa)
  (1) L-proline + NAD(+) = (S)-1-pyrroline-5-carboxylate + NADH + 2 H(+). (2) L-proline + NADP(+) = (S)-1-pyrroline-5-carboxylate + NADPH + 2 H(+)
- OCDMu, Ornithine cyclodeaminase (COG2423; EC 4.3.1.12): EAV92_RS22100 (WP_123043091.1, 320 aa)
  L-ornithine = L-proline + NH4(+)

Pathway or system: Proline biosynthesis.
